# Gab1
Organism: Mus musculus (translated from human by orthology)
Evidence: text mining, prediction, high-throughput screens or automatic expansion of pathway diagrams; not curated as such by hand
Identifier: A0A1B0GS41

Text-mined or predicted regulation:
1. Gsk3b (Glycogen synthase kinase-3 beta) acts on Gab1 [Sparser; PMID 31944179]
2. Mefv (Pyrin) acts on Gab1 [REACH; PMID 31651330]
3. Tgfa (Protransforming growth factor alpha) acts on Gab1 [REACH; PMID 19401591]
4. Stat1 regulates transcription of Gab1 [PAZAR, DoRothEA confidence D; PMID 17558387]
5. Transcription factors without a cited paper, each regulates transcription of Gab1: Ctcf, E2f1, E2f4, Egr1, Esr1, Foxa1, Gata3, Hnf4a, Sox2, Spi1, Tal1, Tfap2c, Znf263 [PAZAR, DoRothEA confidence D]; Foxo1, Kmt2a, Zzz3 [ReMap, DoRothEA confidence D]; Foxp1, Irf2 [ARACNe-GTEx, ReMap, DoRothEA confidence C]; Gata2 [JASPAR, PAZAR, DoRothEA confidence C]; Mitf [ARACNe-GTEx, PAZAR, DoRothEA confidence D]